# Pcm1
Organism: Mus musculus (translated from human by orthology)
Evidence: text mining, prediction, high-throughput screens or automatic expansion of pathway diagrams; not curated as such by hand
Identifier: Q9R0L6
Protein name: Pericentriolar material 1 protein

Text-mined or predicted regulation:
Egf (Pro-epidermal growth factor) acts on Pcm1 [BEL-Large-Corpus; PMID 17081983]
Esr1 (Estrogen receptor) regulates transcription of Pcm1 [HTRIdb, PAZAR, DoRothEA confidence D; PMID 18414489]
Transcription factors without a cited paper, each regulates transcription of Pcm1: Cebpa, Ctcf, E2f1, E2f4, Ets1, Foxa1, Gata3, Hnf4a, Spi1, Stat1 [PAZAR, DoRothEA confidence D]; Egr1 [ENCODE-proximal, PAZAR, DoRothEA confidence D]; Elf1, Mef2a, Srebf1, Tcf4 [ENCODE-proximal]; Esr2, Irf1, Irf2, Kmt2b, Six5, Zfp384 [ReMap, DoRothEA confidence D]; Foxp1, Thap11 [HOCOMOCO, ReMap, DoRothEA confidence C]; Mitf [JASPAR, PAZAR, DoRothEA confidence C]; Sp4 [ARACNe-GTEx, ReMap, DoRothEA confidence C]
Phosphorylation at Ser110 by Egf [BEL-Large-Corpus; PMID 17081983]
Phosphorylation at Ser116 by Tnni3k [PhosphoNetworks]
Phosphorylation at Ser168 by Egf [BEL-Large-Corpus; PMID 17081983]